Protein modification > phosphorylation > protein serine/threonine phosphatase superfamily > PPP Fe-Zn-dependent phosphatase families > PP2A-class  phosphatase complexes > regulatory component B
Chenopodium quinoa, MapMan bin assignment (MapMan store resource 546)

Identifier: 18.4.25.1.2.2
Parent bin: Protein modification > phosphorylation > protein serine/threonine phosphatase superfamily > PPP Fe-Zn-dependent phosphatase families > PP2A-class  phosphatase complexes

Genes assigned to this bin (4):
- aur62038336-ra
- aur62022057-ra
- aur62009166-ra
- aur62023910-ra
